Exopolysaccharide biosynthesis - Haemophilus sp. oral taxon 036
KEGG pathway hay00543
Organism: Haemophilus sp. oral taxon 036 (Prokaryotes > Bacteria > other Gammaproteobacteria > Haemophilus)
Genes are placed on KEGG's reference pathway by orthology. The organism may not use every step.
Class: Metabolism > Glycan biosynthesis and metabolism

Genes
C3V42_07660: undecaprenyl-phosphate alpha-N-acetylglucosaminyl 1-phosphate transferase [K02851; EC 2.7.8.33, 2.7.8.35]
C3V42_04585: serine O-acetyltransferase [K00640; EC 2.3.1.30]
